2792979.9 (emmamglass/bacterialvaginosis_interactions): genome-scale metabolic model of Gardnerella swidsinskii
File 2792979.9.sbml in the GitHub repository emmamglass/bacterialvaginosis_interactions.

The model has 738 reactions, 782 metabolites and 374 genes. Metabolites by compartment: cytosol 684, extracellular 98.
The model file names no subsystems; reactions are grouped by the subsystem or pathway that their identifiers have in BiGG, VMH, KEGG or MetaCyc, so a group may be only a fragment of its pathway.

Subsystems (reactions, genes):
- Exchange and demand reactions: 99, 0
- Reactions with no subsystem: 83, 42
- Purine metabolism: 63, 57
- Transport: 63, 0
- Pyrimidine metabolism: 34, 36
- Fatty acid biosynthesis: 34, 6
- Cysteine and methionine metabolism: 20, 18
- Phenylalanine, tyrosine and tryptophan biosynthesis: 16, 14
- Glycolysis / Gluconeogenesis: 15, 19
- One carbon pool by folate: 14, 9
- Pentose phosphate pathway: 13, 17
- Arginine and proline metabolism: 12, 10
- Alanine, aspartate and glutamate metabolism: 12, 17
- Glycine, serine and threonine metabolism: 11, 12
- Folate biosynthesis: 11, 7
- Nicotinate and nicotinamide metabolism: 10, 13
- Pantothenate and CoA biosynthesis: 9, 6
- Starch and sucrose metabolism: 9, 16
- Terpenoid backbone biosynthesis: 9, 6
- Peptidoglycan biosynthesis: 8, 6
- Glycerophospholipid metabolism: 8, 7
- Porphyrin and chlorophyll metabolism: 8, 9
- Amino sugar and nucleotide sugar metabolism: 8, 6
- Phenylalanine metabolism: 8, 11
- Thiamine metabolism: 7, 5
- Drug metabolism - other enzymes: 6, 5
- Sphingolipid metabolism: 5, 2
- Tyrosine metabolism: 5, 4
- Galactose metabolism: 4, 6
- Selenocompound metabolism: 4, 12
- Riboflavin metabolism: 4, 3
- Lysine biosynthesis: 4, 8
- Fructose and mannose metabolism: 4, 4
- Valine, leucine and isoleucine degradation: 4, 3
- Citrate cycle (TCA cycle): 4, 4
- Pyruvate metabolism: 4, 4
- Glycerolipid metabolism: 4, 6
- Propanoate metabolism: 4, 4
- Carbon fixation in photosynthetic organisms: 3, 3
- Vitamin B6 metabolism: 3, 2
- Streptomycin biosynthesis: 3, 3
- Methane metabolism: 3, 3
- Aminobenzoate degradation: 3, 3
- Valine, leucine and isoleucine biosynthesis: 3, 3
- Glyoxylate and dicarboxylate metabolism: 3, 3
- Glutathione metabolism: 3, 2
- D-Glutamine and D-glutamate metabolism: 3, 3
- Taurine and hypotaurine metabolism: 3, 2
- Butirosin and neomycin biosynthesis: 2, 2
- molybdenum cofactor biosynthesis: 2, 3
- Fatty Acid Degradation: 2, 2
- Nitrogen metabolism: 2, 4
- Biotin metabolism: 2, 2
- Butanoate metabolism: 2, 2
- D-Alanine metabolism: 2, 4
- Cyanoamino acid metabolism: 2, 2
- Inositol phosphate metabolism: 2, 1
- Aminoacyl-tRNA biosynthesis: 2, 4
- Chloroalkane and chloroalkene degradation: 2, 2
- Naphthalene degradation: 2, 1
- Ubiquinone and other terpenoid-quinone biosynthesis: 2, 3
- Carotenoid biosynthesis: 2, 0
- fructoselysine and psicoselysine degradation: 2, 0
- hypotaurine degradation: 2, 0
- pyoverdine I biosynthesis: 2, 0
- archaetidylserine and archaetidylethanolamine biosynthesis: 2, 0
- Fatty acid elongation: 1, 1
- lactose degradation II: 1, 1
- Ascorbate and aldarate metabolism: 1, 4
- Steroid hormone biosynthesis: 1, 1
- Pentose and glucuronate interconversions: 1, 1
- cyanate degradation: 1, 1
- Sulfur metabolism: 1, 1
- superpathway of seleno-compound metabolism: 1, 2
- enterobacterial common antigen biosynthesis: 1, 1
- Styrene degradation: 1, 2
- Tryptophan metabolism: 1, 2
- N-Glycan biosynthesis: 1, 2
- Phenylpropanoid biosynthesis: 1, 2
- Limonene and pinene degradation: 1, 1
- Caprolactam degradation: 1, 1
- Biosynthesis of ansamycins: 1, 1
- Synthesis and degradation of ketone bodies: 1, 1
- Histidine metabolism: 1, 1
- ribose phosphorylation: 1, 1
- glycerol degradation V: 1, 1
- Glycosphingolipid biosynthesis - ganglio series: 1, 1
- Chlorocyclohexane and chlorobenzene degradation: 1, 1
- L-proline biosynthesis II (from arginine): 1, 0
- assimilatory sulfate reduction II: 1, 0
- poly(ribitol phosphate) wall teichoic acid biosynthesis I (B. subtilis): 1, 0
- indole-3-acetate degradation: 1, 0
- superpathway of phospholipid biosynthesis I (bacteria): 1, 0
- formaldehyde assimilation I (serine pathway): 1, 0
- superpathway of ergosterol biosynthesis I: 1, 0
- L-methionine biosynthesis IV (archaea): 1, 0
- hydrogen production I: 1, 0
- iron reduction and absorption: 1, 0

Biomass reaction Biomass Reaction: 0.4 Protein biosynthesis + 0.15 RNA transcription + 0.05 DNA replication + 0.05 Lipid + 0.2 Cell Wall polymer + 0.2 Cofactor Pool + 20 H2O + 20 ATP => Biomass + 20 ADP + 20 Phosphate